Menaquinone biosynthesis in Planococcus massiliensis

Class: Quinol/quinone metabolism. Proteins placed by automatic annotation (unreviewed entries).

Sub-pathway: menaquinol from 1,4-dihydroxy-2-naphthoate
Step 1 of 2: 1,4-dihydroxy-2-naphthoate polyprenyltransferase (EC 2.5.1.74). Genes: menA (BN1080_02291, A0A098EM26)
  an all-trans-polyprenyl diphosphate + 1,4-dihydroxy-2-naphthoate + H(+) = a 2-demethylmenaquinol + CO2 + diphosphate [RHEA:26478]
Step 2 of 2: demethylmenaquinone methyltransferase (EC 2.1.1.163). Genes: ubiE_1 (BN1080_01529, A0A098EJZ2)
  a 2-demethylmenaquinol + S-adenosyl-L-methionine = a menaquinol + S-adenosyl-L-homocysteine + H(+) [RHEA:42640]

Not placed at a step:
Member: o-succinylbenzoate synthase (EC 4.2.1.113). Genes: menC_1 (BN1080_00427, A0A098EKH8)
  (1R,6R)-6-hydroxy-2-succinyl-cyclohexa-2,4-diene-1-carboxylate = 2-succinylbenzoate + H2O [RHEA:10196]
Member: o-succinylbenzoate--CoA ligase (EC 6.2.1.26). Genes: menE (BN1080_02286, A0A098EM21)
  2-succinylbenzoate + ATP + CoA = 2-succinylbenzoyl-CoA + AMP + diphosphate [RHEA:17009]
Member: 2-succinyl-5-enolpyruvyl-6-hydroxy-3-cyclohexene-1-carboxylic-acid synthase (EC 2.2.1.9). Genes: menD (BN1080_02289, A0A098EPT7)
  isochorismate + 2-oxoglutarate + H(+) = 5-enolpyruvoyl-6-hydroxy-2-succinyl-cyclohex-3-ene-1-carboxylate + CO2 [RHEA:25593]
Member: 2-succinyl-6-hydroxy-2,4-cyclohexadiene-1-carboxylate synthase (EC 4.2.99.20). Genes: menH (BN1080_02288, A0A098ENE3)
  5-enolpyruvoyl-6-hydroxy-2-succinyl-cyclohex-3-ene-1-carboxylate = (1R,6R)-6-hydroxy-2-succinyl-cyclohexa-2,4-diene-1-carboxylate + pyruvate [RHEA:25597]
Member: 1,4-dihydroxy-2-naphthoyl-CoA synthase (EC 4.1.3.36). Genes: menB (BN1080_02287, A0A098ELY9)
  2-succinylbenzoyl-CoA + H(+) = 1,4-dihydroxy-2-naphthoyl-CoA + H2O [RHEA:26562]
Other members. Genes: menC_2 (BN1080_02285, A0A098ENH0)
